MapMan bin: Cell cycle organisation > mitosis and meiosis > meiotic recombination > DNA strand exchange
Species: Oryza sativa Kitaake
Database: MapMan bin assignment (PLAZA 5.0)
Identifier: 13.3.5.4
Parent bin: Cell cycle organisation > mitosis and meiosis > meiotic recombination
Child terms with annotated genes: Cell cycle organisation > mitosis and meiosis > meiotic recombination > DNA strand exchange > recombinase (DMC1) (1); Cell cycle organisation > mitosis and meiosis > meiotic recombination > DNA strand exchange > DMC1-recruitment protein (BRCA2) (1); Cell cycle organisation > mitosis and meiosis > meiotic recombination > DNA strand exchange > RAD51c-XRCC3 accessory DSB repair heterodimer (2); Cell cycle organisation > mitosis and meiosis > meiotic recombination > DNA strand exchange > RPA presynaptic filament assembly factor complex (7); Cell cycle organisation > mitosis and meiosis > meiotic recombination > DNA strand exchange > HOP2-MND1 presynaptic filament stabilization complex (2)

Cell cycle organisation > mitosis and meiosis > meiotic recombination > DNA strand exchange > recombinase (DMC1) (1):
OsKitaake11g030400

Cell cycle organisation > mitosis and meiosis > meiotic recombination > DNA strand exchange > DMC1-recruitment protein (BRCA2) (1):
OsKitaake01g045300

Cell cycle organisation > mitosis and meiosis > meiotic recombination > DNA strand exchange > RAD51c-XRCC3 accessory DSB repair heterodimer (2):
- OsKitaake01g217900
- OsKitaake02g210900

Cell cycle organisation > mitosis and meiosis > meiotic recombination > DNA strand exchange > RPA presynaptic filament assembly factor complex (7):
- OsKitaake01g106600
- OsKitaake02g258800
- OsKitaake02g353900
- OsKitaake02g394200
- OsKitaake03g088100
- OsKitaake05g009000
- OsKitaake06g263900

Cell cycle organisation > mitosis and meiosis > meiotic recombination > DNA strand exchange > HOP2-MND1 presynaptic filament stabilization complex (2):
OsKitaake03g310500 OsKitaake09g033800
